One subsystem of phaeogem Undaria pinnatifida, a genome-scale metabolic model of Undaria pinnatifida: 3 reactions and 7 genes.

1. ATP:1D-myo-inositol-1,3,4-trisphosphate 6-phosphotransferase
   D-myo-inositol (1,3,4)-trisphosphate + ATP -> H+ + D-myo-inositol (1,3,4,6)-tetrakisphosphate + ADP  (cytosol)
   Genes: (UNPIN0039CG0190) or (UNPIN2894CG0010 and UNPIN1244CG0030) or (UNPIN1770CG0010) or (UNPIN0868CG0030)

2. ATP:1D-myo-inositol-1,3,4,6-tetrakisphosphate 5-phosphotransferase
   D-myo-inositol (1,3,4,6)-tetrakisphosphate + ATP -> H+ + D-myo-inositol 1,3,4,5,6-pentakisphosphate + ADP  (cytosol)
   Genes: UNPIN1205CG0040 and UNPIN0732CG0070

3. ATP:1D-myo-inositol-1,4,5-trisphosphate 6-phosphotransferase
   D-myo-inositol (1,4,5,6)-tetrakisphosphate + ATP -> H+ + D-myo-inositol 1,3,4,5,6-pentakisphosphate + ADP  (cytosol)
   Genes: UNPIN1205CG0040 and UNPIN0732CG0070

Subsystem: D-myo-inositol (1,4,5,6)-tetrakisphosphate biosynthesis